A KEGG organism pathway
Organism: Candidatus Fermentithermobacillus carboniphilus (Prokaryotes > Bacteria > other Bacillota > Fermentithermobacillus)
Derived from the reference map by orthology, which does not show that the pathway is active here.
Only part of this genome's gene assignments is listed here.

[Reactions]
  Acetyl-CoA <=> Acetoacetyl-CoA. 2 Acetyl-CoA <=> CoA + Acetoacetyl-CoA (R00238, EC 2.3.1.9). Catalysed by acetyl-CoA C-acetyltransferase: IMF26_10520.
  Pyruvate => Acetyl-CoA. 2 Reduced ferredoxin + Acetyl-CoA + CO2 + 2 H+ <=> 2 Oxidized ferredoxin + Pyruvate + CoA (R01196, EC 1.2.7.1, 1.2.7.11). Catalysed by pyruvate ferredoxin oxidoreductase alpha subunit: porA (IMF26_06930); pyruvate ferredoxin oxidoreductase beta subunit: IMF26_06925; pyruvate ferredoxin oxidoreductase delta subunit: IMF26_06935; pyruvate ferredoxin oxidoreductase gamma subunit: IMF26_06940; 2-oxoglutarate/2-oxoacid ferredoxin oxidoreductase subunit alpha: IMF26_02210, IMF26_10890; 2-oxoglutarate/2-oxoacid ferredoxin oxidoreductase subunit beta: IMF26_02205, IMF26_10895.
  (S)-3-Hydroxybutanoyl-CoA <=> Acetoacetyl-CoA. (S)-3-Hydroxybutanoyl-CoA + NADP+ <=> Acetoacetyl-CoA + NADPH + H+ (R01976, EC 1.1.1.157). Catalysed by 3-hydroxybutyryl-CoA dehydrogenase: IMF26_08475.
  2-Hydroxyglutarate <=> 2-Hydroxyglutaryl-CoA. Acetyl-CoA + 2-Hydroxyglutarate <=> Acetate + 2-Hydroxyglutaryl-CoA (R04000, EC 2.8.3.12). Catalysed by glutaconate CoA-transferase, subunit B: IMF26_10515.
  Glutaconyl-1-CoA => Crotonoyl-CoA. Glutaconyl-1-CoA <=> Crotonoyl-CoA + CO2 (R03028, EC 1.3.8.6, 7.2.4.5). Catalysed by carboxybiotin decarboxylase: IMF26_03060, IMF26_08625.
  Succinyl-CoA <=> Succinate. Succinyl-CoA + Acetate <=> Acetyl-CoA + Succinate (R10343, EC 2.8.3.18). Catalysed by succinyl-CoA:acetate CoA-transferase: IMF26_04235.

The pathway described above: Butanoate metabolism - Candidatus Fermentithermobacillus carboniphilus
KEGG pathway fcz00650
Class: Metabolism > Carbohydrate metabolism
